Fatty acid biosynthesis in Ilyobacter polytropus DSM 2926

Class: Lipid metabolism. Proteins placed by automatic annotation (unreviewed entries).

Member: enoyl-[acyl-carrier-protein] reductase (NADH) (EC 1.3.1.9); trans-2-enoyl-CoA reductase (NAD(+)) (EC 1.3.1.44). Genes: fabV (Ilyop_0747, E3H714)
  a 2,3-saturated acyl-[ACP] + NAD(+) = a (2E)-enoyl-[ACP] + NADH + H(+) [RHEA:10240]
  a 2,3-saturated acyl-CoA + NAD(+) = a (2E)-enoyl-CoA + NADH + H(+) [RHEA:18177]
Member: beta-ketoacyl-[acyl-carrier-protein] synthase III (EC 2.3.1.180). Genes: fabH (Ilyop_1511, E3H860)
  malonyl-[ACP] + acetyl-CoA + H(+) = 3-oxobutanoyl-[ACP] + CO2 + CoA [RHEA:12080]
Member: 3-oxoacyl-[acyl-carrier-protein] reductase (EC 1.1.1.100). Genes: Ilyop_1509 (E3H858)
  a (3R)-hydroxyacyl-[ACP] + NADP(+) = a 3-oxoacyl-[ACP] + NADPH + H(+) [RHEA:17397]
Member: beta-ketoacyl-[acyl-carrier-protein] synthase I (EC 2.3.1.41); beta-ketoacyl-[acyl-carrier-protein] synthase II (EC 2.3.1.179). Genes: Ilyop_1507 (E3H856)
  a fatty acyl-[ACP] + malonyl-[ACP] + H(+) = a 3-oxoacyl-[ACP] + holo-[ACP] + CO2 [RHEA:22836]
  (9Z)-hexadecenoyl-[ACP] + malonyl-[ACP] + H(+) = 3-oxo-(11Z)-octadecenoyl-[ACP] + holo-[ACP] + CO2 [RHEA:55040]
Other members. Genes: Ilyop_0678 (E3H6U6), acpP (Ilyop_1508, E3H857)
